# Desulfosporosinus meridiei DSM 13257

Carbohydrate-active enzymes of this genome, by CAZy family (locus or protein name [GenBank protein]).
Taxonomy ID: 768704
Lineage: cellular organisms; Bacteria; Bacillati; Bacillota; Clostridia; Eubacteriales; Desulfitobacteriaceae; Desulfosporosinus; Desulfosporosinus meridiei
Glycoside Hydrolases (GH) in 12 proteins; GlycosylTransferases (GT) in 46 proteins; Polysaccharide Lyases (PL) in 1 proteins; Carbohydrate Esterases (CE) in 6 proteins; Carbohydrate-Binding Modules (CBM) in 14 proteins

GH3 (1): Desmer_2404 [AFQ44327.1]
GH18 (4): Desmer_4308 [AFQ46123.1]; Desmer_0041 [AFQ42145.1]; Desmer_2865 [AFQ44770.1]; Desmer_3197 [AFQ45078.1]
GH23 (2): Desmer_2823 [AFQ44729.1]; Desmer_3887 [AFQ45723.1]
GHnc (1): Desmer_0310 [AFQ42371.1]
GT2 (13): Desmer_0351 [AFQ42412.1]; Desmer_4111 [AFQ45940.1]; Desmer_1081 [AFQ43104.1]; Desmer_4317 [AFQ46129.1]; Desmer_0045 [AFQ42149.1]; Desmer_0126 [AFQ42205.1]; Desmer_0343 [AFQ42404.1]; Desmer_1273 [AFQ43286.1]; Desmer_1274 [AFQ43287.1]; Desmer_1275 [AFQ43288.1]; Desmer_2308 [AFQ44241.1]; Desmer_4142 [AFQ45971.1]; Desmer_4144 [AFQ45973.1]
GT2+GT2+GT2 (1): Desmer_0336 [AFQ42397.1]
GT4 (13): Desmer_0346 [AFQ42407.1]; Desmer_2307 [AFQ44240.1]; Desmer_0324 [AFQ42385.1]; Desmer_0348 [AFQ42409.1]; Desmer_2310 [AFQ44243.1]; Desmer_3868 [AFQ45704.1]; Desmer_4145 [AFQ45974.1]; Desmer_4147 [AFQ45976.1]; Desmer_4329 [AFQ46141.1]; Desmer_4331 [AFQ46143.1]; Desmer_4545 [AFQ46349.1]; Desmer_0331 [AFQ42392.1]; Desmer_4159 [AFQ45987.1]
GT26 (1): Desmer_4548 [AFQ46352.1]
GT28 (5): Desmer_2043 [AFQ43986.1]; Desmer_2497 [AFQ44415.1]; Desmer_2786 [AFQ44693.1]; Desmer_3848 [AFQ45684.1]; Desmer_4596 [AFQ46400.1]
GT32 (1): Desmer_4151 [AFQ45980.1]
GT51 (2): Desmer_0150 [AFQ42222.1]; Desmer_2163 [AFQ44102.1]
GT84+GH189+GH94 (1): Desmer_2587 [AFQ44502.1]
GT119 (4): Desmer_3849 [AFQ45685.1]; Desmer_4185 [AFQ46013.1]; Desmer_1121 [AFQ43143.1]; Desmer_3772 [AFQ45608.1]
GT121 (2): Desmer_4333 [AFQ46145.1]; Desmer_4330 [AFQ46142.1]
GT122 (1): Desmer_4143 [AFQ45972.1]
GTnc (2): Desmer_0329 [AFQ42390.1]; Desmer_4155 [AFQ45984.1]
PL12 (1): Desmer_4148 [AFQ45977.1]
CE4 (6): Desmer_2634 [AFQ44548.1]; Desmer_2219 [AFQ44157.1]; Desmer_0935 [AFQ42959.1]; Desmer_3086 [AFQ44968.1]; Desmer_3661 [AFQ45497.1]; Desmer_4517 [AFQ46322.1]
CBM2 (1): Desmer_2134 [AFQ44073.1]
CBM50 (10): Desmer_2092 [AFQ44031.1]; Desmer_1980 [AFQ43928.1]; Desmer_0655 [AFQ42688.1]; Desmer_1675 [AFQ43649.1]; Desmer_2931 [AFQ44820.1]; Desmer_3495 [AFQ45341.1]; Desmer_3860 [AFQ45696.1]; Desmer_1006 [AFQ43030.1]; Desmer_4211 [AFQ46039.1]; Desmer_4286 [AFQ46106.1]
CBM50+CBM50 (1): Desmer_2061 [AFQ44001.1]
CBM50+CBM50+GH18 (1): Desmer_0800 [AFQ42832.1]
CBM50+GH18 (1): Desmer_0919 [AFQ42944.1]